Vitamin B6 metabolism - Phaeobacter sp. G2
KEGG pathway phae00750
Organism: Phaeobacter sp. G2 (Prokaryotes > Bacteria > Alphaproteobacteria > Phaeobacter)
Genes are placed on KEGG's reference pathway by orthology. The organism may not use every step.
Class: Metabolism > Metabolism of cofactors and vitamins

## Pyridoxal phosphate biosynthesis, erythrose-4P => pyridoxal-P (module M00124, partly present)
1. D-Erythrose 4-phosphate <=> 4-Phospho-D-erythronate. Reaction R01825. No gene is listed for this step.
2. 4-Phospho-D-erythronate <=> 2-Oxo-3-hydroxy-4-phosphobutanoate. Reaction R04210. No gene is listed for this step.
3. 2-Oxo-3-hydroxy-4-phosphobutanoate <=> O-Phospho-4-hydroxy-L-threonine. O-Phospho-4-hydroxy-L-threonine + 2-Oxoglutarate <=> 2-Oxo-3-hydroxy-4-phosphobutanoate + L-Glutamate (R05085, EC 2.6.1.52). Catalysed by phosphoserine aminotransferase: N1037_00075.
4. O-Phospho-4-hydroxy-L-threonine => 2-Amino-3-oxo-4-phosphonooxybutyrate. O-Phospho-4-hydroxy-L-threonine + NAD+ <=> 2-Amino-3-oxo-4-phosphonooxybutyrate + NADH + H+ (R05681, EC 1.1.1.262). Catalysed by 4-hydroxythreonine-4-phosphate dehydrogenase: pdxA (N1037_13720).
5. 2-Amino-3-oxo-4-phosphonooxybutyrate => 3-Amino-2-oxopropyl phosphate. 2-Amino-3-oxo-4-phosphonooxybutyrate <=> 3-Amino-2-oxopropyl phosphate + CO2 (R07406, EC 1.1.1.262). Catalysed by 4-hydroxythreonine-4-phosphate dehydrogenase: pdxA.
6. 3-Amino-2-oxopropyl phosphate => Pyridoxine phosphate. 3-Amino-2-oxopropyl phosphate + 1-Deoxy-D-xylulose 5-phosphate <=> Pyridoxine phosphate + Orthophosphate + 2 H2O (R05838, EC 2.6.99.2). Catalysed by pyridoxine 5-phosphate synthase: N1037_03025.
7. Pyridoxine phosphate => Pyridoxal phosphate. Pyridoxine phosphate + Oxygen <=> Hydrogen peroxide + Pyridoxal phosphate (R00278, EC 1.4.3.5). Catalysed by pyridoxamine 5'-phosphate oxidase: pdxH (N1037_12515).

## Further reactions
  O-Phospho-4-hydroxy-L-threonine => 4-Hydroxy-L-threonine. O-Phospho-4-hydroxy-L-threonine + H2O <=> 4-Hydroxy-L-threonine + Orthophosphate (R05086, EC 4.2.3.1). Catalysed by threonine synthase: thrC (N1037_06900).
  Pyridoxine <=> Pyridoxal. Pyridoxine + Oxygen <=> Pyridoxal + Hydrogen peroxide (R01711, EC 1.4.3.5). Catalysed by pyridoxamine 5'-phosphate oxidase: pdxH.
  Pyridoxamine phosphate => Pyridoxal phosphate. Pyridoxamine phosphate + H2O + Oxygen <=> Pyridoxal phosphate + Ammonia + Hydrogen peroxide (R00277, EC 1.4.3.5). Catalysed by pyridoxamine 5'-phosphate oxidase: pdxH.
  Pyridoxamine <=> Pyridoxal. Pyridoxamine + H2O + Oxygen <=> Pyridoxal + Ammonia + Hydrogen peroxide (R01710, EC 1.4.3.5). Catalysed by pyridoxamine 5'-phosphate oxidase: pdxH.
